Ectoine biosynthesis in Poseidonocella pacifica

Class: Amine and polyamine biosynthesis. Proteins placed by automatic annotation (unreviewed entries).

Sub-pathway: L-ectoine from L-aspartate 4-semialdehyde
Step 1 of 3: diaminobutyrate--2-oxoglutarate transaminase (EC 2.6.1.76). Genes: SAMN05421688_1662 (A0A1I0WQI7)
  L-2,4-diaminobutanoate + 2-oxoglutarate = L-aspartate 4-semialdehyde + L-glutamate [RHEA:11160]
Step 2 of 3: diaminobutyrate acetyltransferase (EC 2.3.1.178). Genes: ectA (SAMN05421688_1661, A0A1I0WRP6)
  L-2,4-diaminobutanoate + acetyl-CoA = (2S)-4-acetamido-2-aminobutanoate + CoA + H(+) [RHEA:16901]
Step 3 of 3: ectoine synthase (EC 4.2.1.108). Genes: ectC (SAMN05421688_1663, A0A1I0WQ24)
  (2S)-4-acetamido-2-aminobutanoate = L-ectoine + H2O [RHEA:17281]
